CTP biosynthesis via de novo pathway in Pseudaminobacter soli (ex Li et al. 2025)

Class: Pyrimidine metabolism. Proteins placed by automatic annotation (unreviewed entries).

Sub-pathway: UDP from UMP (UMPK route)
Step 1 of 1: UMP kinase (EC 2.7.4.22). Genes: pyrH (C7I85_16050, A0A2P7SBJ2)
  UMP + ATP = UDP + ADP [RHEA:24400]

Sub-pathway: CTP from UDP
Step 2 of 2: CTP synthase (glutamine hydrolyzing) (EC 6.3.4.2). Genes: pyrG (C7I85_16165, A0A2P7SBL5)
  UTP + L-glutamine + ATP + H2O = CTP + L-glutamate + ADP + phosphate + 2 H(+) [RHEA:26426]
  L-glutamine + H2O = L-glutamate + NH4(+) [RHEA:15889]
  UTP + NH4(+) + ATP = CTP + ADP + phosphate + 2 H(+) [RHEA:16597]
